MapMan bin: RNA processing > RNA modification > mRNA methylation
Species: Oryza brachyantha
Database: MapMan bin assignment (PLAZA 5.0)
Identifier: 16.5.8
Parent bin: RNA processing > RNA modification
Child terms with annotated genes: RNA processing > RNA modification > mRNA methylation > adenosine N6-methylation (7); RNA processing > RNA modification > mRNA methylation > N6-methyladenosine methylation reading (11); RNA processing > RNA modification > mRNA methylation > N6-methyladenosine demethylation (2); RNA processing > RNA modification > mRNA methylation > N6-methylated AMP degradation (1)

RNA processing > RNA modification > mRNA methylation > adenosine N6-methylation (7):
- OB03G32170
- OB10G19080
- OB10G21490
- OB02G34900
- LOC102719592 (FKBP12-interacting protein of 37 kDa)
- LOC102704187 (N6-adenosine-methyltransferase non-catalytic subunit MTB)
- OB03G31820

RNA processing > RNA modification > mRNA methylation > N6-methyladenosine methylation reading (11):
LOC102707011, LOC102707720, LOC102709138, LOC102709215, LOC102711699, LOC102717328, LOC102717458, LOC102719102, LOC102719216, OB03G14460, OB08G16330

RNA processing > RNA modification > mRNA methylation > N6-methyladenosine demethylation (2):
LOC102721844, OB05G23730

RNA processing > RNA modification > mRNA methylation > N6-methylated AMP degradation (1):
LOC102720813
